Cholesterol biosynthesis in Ploceus nigricollis

Class: Steroid biosynthesis. Proteins placed by automatic annotation (unreviewed entries).

Member: diphosphomevalonate decarboxylase (EC 4.1.1.33). Genes: Mvd (PLONIG_R11700, A0A7L0Z3H8)
  (R)-5-diphosphomevalonate + ATP = isopentenyl diphosphate + ADP + CO2 + phosphate [RHEA:23732]
Member: 7-dehydrocholesterol reductase (EC 1.3.1.21). Genes: Dhcr7 (PLONIG_R08855, A0A7L0YCR2)
  cholesterol + NADP(+) = 7-dehydrocholesterol + NADPH + H(+) [RHEA:23984]
  7-dehydrodesmosterol + NADPH + H(+) = desmosterol + NADP(+) [RHEA:46740]
Member: Delta(14)-sterol reductase (EC 1.3.1.70). Genes: Lbr (PLONIG_R09293, A0A7L0Y6I1)
  5alpha-cholest-8,14-dien-3beta-ol + NADPH + H(+) = 5alpha-cholest-8-en-3beta-ol + NADP(+) [RHEA:46456]
  4,4-dimethyl-5alpha-cholesta-8,24-dien-3beta-ol + NADP(+) = 4,4-dimethyl-5alpha-cholesta-8,14,24-trien-3beta-ol + NADPH + H(+) [RHEA:18561]
  4,4-dimethyl-8,14-cholestadien-3beta-ol + NADPH + H(+) = 4,4-dimethyl-5alpha-cholest-8-en-3beta-ol + NADP(+) [RHEA:46812]
